# Fatty acid degradation - Treponema pallidum subsp. pallidum Nichols
KEGG pathway tpw00071
Organism: Treponema pallidum subsp. pallidum Nichols (Prokaryotes > Bacteria > Spirochaetota > Treponema)
The steps and any description are KEGG's general ones. This genome's genes are matched to them by orthology.
Only part of this genome's gene assignments is listed here.
Class: Metabolism > Lipid metabolism

Reactions:
* Hexadecanoic acid <=> Palmitoyl-CoA. ATP + Hexadecanoic acid + CoA <=> AMP + Palmitoyl-CoA + Diphosphate (R01280, EC 6.2.1.3). Catalysed by long-chain-fatty-acid---CoA ligase: fadD1 (TPANIC_0145).

Modules complete in this genome:
* beta-Oxidation, acyl-CoA synthesis (M00086)
